One subsystem of AGORA2 Ruminococcus flavefaciens FD 1, a genome-scale metabolic model of Ruminococcus flavefaciens FD 1, version 2.01: 12 reactions and 16 genes.

reaction | equation | compartment | EC | gene rule | PMID
3-deoxy-D-arabino-heptulosonate 7-phosphate synthetase | D-Erythrose 4-phosphate + H2O + Phosphoenolpyruvate → 2-Dehydro-3-deoxy-D-arabino-heptonate 7-phosphate + phosphate | cytosol | 4.1.2.15 | g.2724.peg.2037 or g.2724.peg.940 | -
3-dehydroquinate synthase | 2-Dehydro-3-deoxy-D-arabino-heptonate 7-phosphate → 3-Dehydroquinate + phosphate | cytosol | 4.2.3.4 | g.2724.peg.2675 | -
3-dehydroquinate dehydratase, irreversible | 3-Dehydroquinate → 3-Dehydroshikimate + H2O | cytosol | 4.2.1.10 | g.2724.peg.325 | -
shikimate dehydrogenase | 3-Dehydroshikimate + H+ + NADPH ⇌ NADP+ + Shikimate | cytosol | 1.1.1.25 | g.2724.peg.372 | -
shikimate kinase | ATP + Shikimate → ADP + H+ + Shikimate 5-phosphate | cytosol | 2.7.1.71 | 641112.4.1260_1.peg or 641112.4.1444_1.peg | -
3-phosphoshikimate 1-carboxyvinyltransferase | Phosphoenolpyruvate + Shikimate 5-phosphate ⇌ 5-O-(1-Carboxyvinyl)-3-phosphoshikimate + phosphate | cytosol | 2.5.1.19 | 641112.4.355_6.peg | -
chorismate synthase | 5-O-(1-Carboxyvinyl)-3-phosphoshikimate → chorismate + phosphate | cytosol | 4.2.3.5 | 641112.4.1636_9.peg or 641112.4.354_9.peg | -
chorismate mutase | chorismate → Prephenate | cytosol | 5.4.99.5 | 641112.4.524_10_13.peg | -
L-arogenate:2-oxoglutarate aminotransferase | L-Arogenate + Oxaloacetate ⇌ L-aspartate + Prephenate | cytosol | 2.6.1.57 | 641112.4.104_21.peg or 641112.4.1507_21.peg or 641112.4.2504_20.peg or 641112.4.3669_21.peg | -
prephenate dehydratase | H+ + Prephenate → CO2 + H2O + keto-phenylpyruvate | cytosol | 4.2.1.51 | 641112.4.524_10_13.peg | -
Phenylalanine Transaminase | 2-Oxoglutarate + L-phenylalanine ⇌ L-glutamate + keto-phenylpyruvate | cytosol | 2.6.1.1, 2.6.1.42, 2.6.1.5, 2.6.1.57, 2.6.1.58, 2.6.1.9 | 641112.4.104_21.peg or 641112.4.1507_21.peg or 641112.4.2504_20.peg or 641112.4.3669_21.peg | -
4-hydroxy-2-oxopentanoate aldolase | 4-Hydroxy-2-oxopentanoate → Acetaldehyde + Pyruvate | cytosol | 4.1.3.39 | ((g.2724.peg.450)) or ((g.2724.peg.450)) | -

Subsystem: Phenylalanine metabolism